Hexose metabolism in Paraburkholderia bannensis

Class: Carbohydrate metabolism. Proteins placed by automatic annotation (unreviewed entries).

Member: aldose 1-epimerase (EC 5.1.3.3). Genes: F4827_001195 (A0A7W9TVC6), F4827_006060 (A0A7W9U375)
  alpha-D-glucose = beta-D-glucose [RHEA:10264]
